Organism: Hornefia porci. Proteins placed by automatic annotation (unreviewed entries).

Sub-pathway: glutathione from L-cysteine and L-glutamate
Step 1 of 2: glutamate--cysteine ligase (EC 6.3.2.2). Genes: BHK98_07070 (A0A1Q9JI07)
  L-cysteine + L-glutamate + ATP = gamma-L-glutamyl-L-cysteine + ADP + phosphate + H(+) [RHEA:13285]

Pathway: glutathione biosynthesis (sulfur metabolism) in Hornefia porci.
